D-alanine biosynthesis in Amycolatopsis jiangsuensis

Class: Amino-acid biosynthesis. Proteins placed by automatic annotation (unreviewed entries).

Sub-pathway: D-alanine from L-alanine
Step 1 of 1: alanine racemase (EC 5.1.1.1). Genes: BJY18_003895 (A0A840IX25)
  L-alanine = D-alanine [RHEA:20249]
